# Nitrogen metabolism - Arenibacter antarcticus
KEGG pathway aanr00910
Organism: Arenibacter antarcticus (Prokaryotes > Bacteria > Bacteroidota > Arenibacter)
Projected from a reference pathway through KEGG orthologs, so not all of it need apply to this organism.
Only part of this genome's gene assignments is listed here.
Class: Metabolism > Energy metabolism

Denitrification, nitrate => nitrogen (module M00529, partly present):
1. Nitrate <=> Nitrite. Reaction R00798.
2. Nitrite => Nitric oxide. Nitric oxide + H2O + Ferricytochrome c <=> Nitrite + Ferrocytochrome c + H+ (R00783, EC 1.7.2.1). Catalysed by nitrite reductase (NO-forming): ftsP_1 (KCTC52924_00957). Alternatively: Nitric oxide + H2O + Oxidized azurin <=> Nitrite + Reduced azurin + H+ (R00785, EC 1.7.2.1). Catalysed by nitrite reductase (NO-forming): ftsP_1.
3. Nitric oxide => Nitrous oxide. Reaction R00294.
4. Nitrous oxide => Nitrogen. Nitrogen + 2 Ferricytochrome c + H2O <=> Nitrous oxide + 2 Ferrocytochrome c + 2 H+ (R02804, EC 1.7.2.4). Catalysed by nitrous-oxide reductase: nosZ (KCTC52924_02834).

Further reactions:
  Ammonia => L-Glutamine. ATP + L-Glutamate + Ammonia <=> ADP + Orthophosphate + L-Glutamine (R00253, EC 6.3.1.2). Catalysed by glutamine synthetase: ipuC (KCTC52924_00814), glnII (KCTC52924_02376).
  L-Glutamate <=> Ammonia. L-Glutamate + NAD+ + H2O <=> 2-Oxoglutarate + Ammonia + NADH + H+ (R00243, EC 1.4.1.3). Catalysed by glutamate dehydrogenase (NAD(P)+): gdhA_3 (KCTC52924_03323).
  L-Glutamate <=> Ammonia. L-Glutamate + NADP+ + H2O <=> 2-Oxoglutarate + Ammonia + NADPH + H+ (R00248, EC 1.4.1.13, 1.4.1.3, 1.4.1.4). Catalysed by glutamate dehydrogenase (NAD(P)+): gdhA_3; glutamate dehydrogenase (NADP+): gdhA_1 (KCTC52924_01553); glutamate synthase (NADPH) large chain: gltB (KCTC52924_01927); glutamate synthase (NADPH) small chain: gltD (KCTC52924_01926).
  L-Glutamine => L-Glutamate. 2 L-Glutamate + NADP+ <=> L-Glutamine + 2-Oxoglutarate + NADPH + H+ (R00114, EC 1.4.1.13). Catalysed by glutamate synthase (NADPH) large chain: gltB; glutamate synthase (NADPH) small chain: gltD.
  CO2 => HCO3-. HCO3- + H+ <=> CO2 + H2O (R10092, EC 4.2.1.1). Catalysed by carbonic anhydrase: can (KCTC52924_01513).
  2-Nitropropane => Nitrite. Ethylnitronate + Oxygen + Reduced FMN <=> Acetaldehyde + Nitrite + FMN + H2O (R00025, EC 1.13.12.16). Catalysed by nitronate monooxygenase: fni_2 (KCTC52924_01546).
